CMP phosphorylation

Organism: Zea mays M37W
Source: MaizeGDB_E2P2_M37W E2P2 pathway table (computationally predicted pathway/genome database)

Identifier: PWY-7205
Pathway class: Pyrimidine Nucleotide Salvage
Linked pathways: CMP -> pyrimidine ribonucleosides salvage I
Evidence in the reference record: experimental

Reaction steps:
1. ATP + CMP <=> ADP + CDP (EC 2.7.4.14, 2.7.4.25; RXN-11832)
   enzyme: UMP/CMP kinase, encoded by Zm00032ab199370, Zm00032ab265840, Zm00032ab280020, Zm00032ab437810
2. ATP + CDP => ADP + CTP (EC 2.7.4.6; CDPKIN-RXN)
   enzyme: nucleoside-diphosphate kinase, encoded by Zm00032ab024510, Zm00032ab084770, Zm00032ab188570, Zm00032ab310550, Zm00032ab361170, Zm00032ab428580, Zm00032ab428790

Genes (11): Zm00032ab199370, Zm00032ab265840, Zm00032ab280020, Zm00032ab437810, Zm00032ab024510, Zm00032ab084770, Zm00032ab188570, Zm00032ab310550, Zm00032ab361170, Zm00032ab428580, Zm00032ab428790
